Organism: Brachypodium distachyon
Source: MapMan bin assignment (PLAZA 5.0)

Genes assigned to this bin (1):
- LOC100843251 (E3 ubiquitin-protein ligase SGR9, amyloplastic)

MapMan bin: External stimuli response > gravity > sensing and signalling > ubiquitin protein ligase (SGR9)
Identifier: 26.3.1.1
Parent bin: External stimuli response > gravity > sensing and signalling
